Circadian rhythm - plant - Benincasa hispida (wax gourd)
KEGG pathway bhj04712
Organism: Benincasa hispida (wax gourd) (Eukaryotes > Plants > Eudicots > Cucumber family)
Genes are placed on KEGG's reference pathway by orthology. The organism may not use every step.
Class: Organismal Systems > Environmental adaptation

Interactions and regulation (reference wiring, genes placed by orthology):
* Key: -> activation, -| inhibition, => induced expression, =| repressed expression, --- binding, -+- dissociation, ..> indirect effect, -/- lost interaction, ... state change.
* the complex of 120074555 [PHYB] + 120079649 [PIF3] => 120067216 [LHY]
* 120067216 [LHY] =| TOC1; 120068567 [TCP21]/120081940 [TCP21]/120087705 [TCP21]
* TOC1 -| 120068567 [TCP21]/120081940 [TCP21]/120087705 [TCP21]
* TOC1 =| 120085897 [GI]/120075870 [GI]
* 120079649 [PIF3] --- 120074555 [PHYB]
* ELF3/120085559 [ELF3] -| 120074555 [PHYB]
* 120074555 [PHYB] ... 120074555 [PHYB]
* PRR7 =| 120067216 [LHY]
* PRR5 =| 120067216 [LHY]
* PHYA/120075275 [PHYA] ... PHYA/120075275 [PHYA]
* 120079649 [PIF3] --- PHYA/120075275 [PHYA]
* CRY1/CRY2 -| the complex of COP1/120083176 [RFWD2]/120077500 [RFWD2] + ELF3/120085559 [ELF3]; the complex of COP1/120083176 [RFWD2]/120077500 [RFWD2] + SPA2/120085666 [SPA3_4]
* the complex of COP1/120083176 [RFWD2]/120077500 [RFWD2] + SPA2/120085666 [SPA3_4] -| 120075909 [HY5] (ubiquitination)
* the complex of COP1/120083176 [RFWD2]/120077500 [RFWD2] + ELF3/120085559 [ELF3] -| 120085897 [GI]/120075870 [GI] (ubiquitination)
* 120085897 [GI]/120075870 [GI] -> the complex of FKF1 + 120085897 [GI]/120075870 [GI]; the complex of 120079547 [ZTL] + 120085897 [GI]/120075870 [GI]
* the complex of 120079547 [ZTL] + 120085897 [GI]/120075870 [GI] -| TOC1 (ubiquitination)

Genes:
* 120074555: phytochrome B [K12121]
* 120075275: phytochrome A-like [K12120]
* PHYA (120076855): phytochrome A [K12120]
* 120079649: transcription factor PIF3 isoform X1 [K12126]
* 120085559: protein HEADING DATE 3B-like [K12125]
* ELF3 (120076844): protein EARLY FLOWERING 3 [K12125]
* PRR7 (120073134): two-component response regulator-like APRR7 isoform X1 [K12129]
* PRR5 (120067309): two-component response regulator-like APRR3 isoform X1 [K12130]
* 120067216: protein LATE ELONGATED HYPOCOTYL [K12133]
* 120073324: casein kinase II subunit alpha-2 [K03097; EC 2.7.11.1]
* 120073846: casein kinase II subunit alpha-like [K03097; EC 2.7.11.1]
* 120075613: casein kinase II subunit alpha-2-like [K03097; EC 2.7.11.1]
* CKB4 (120067202): putative casein kinase II subunit beta-4 [K03115]
* 120078000: casein kinase II subunit beta-1-like isoform X1 [K03115]
* 120068567: transcription factor TCP21-like [K16221]
* 120081940: transcription factor TCP7-like [K16221]
* 120087705: transcription factor TCP16-like [K16221]
* TOC1 (120082809): two-component response regulator-like APRR1 [K12127]
* 120079547: adagio protein 1 [K12115]
* 120085897: protein GIGANTEA-like isoform X1 [K12124]
* 120075870: protein GIGANTEA-like [K12124]
* 120092577: chalcone synthase J-like [K00660; EC 2.3.1.74]
* 120081484: chalcone synthase 2 [K00660; EC 2.3.1.74]
* 120073252: chalcone synthase 2-like [K00660; EC 2.3.1.74]
* CRY1 (120085528): cryptochrome-1 isoform X1 [K12118]
* CRY2 (120067100): cryptochrome-1 isoform X1 [K12119]
* 120083176: E3 ubiquitin-protein ligase COP1-like [K10143; EC 2.3.2.27]
* COP1 (120088424): E3 ubiquitin-protein ligase COP1 isoform X1 [K10143; EC 2.3.2.27]
* 120077500: WD repeat-containing protein RUP2-like [K10143; EC 2.3.2.27]
* FKF1 (120081644): adagio protein 3 [K12116]
* FT (120070089): LOW QUALITY PROTEIN: protein HEADING DATE 3A-like [K16223]
* SPA2 (120068155): protein SPA1-RELATED 2 [K16240]
* 120085666: protein SPA1-RELATED 3-like isoform X1 [K26557]
* 120075909: transcription factor HY5-like [K16241]
